Organism: Physcomitrium patens
Source: MapMan bin assignment (PLAZA 5.0)

Genes assigned to this bin (3):
- Pp3c5_9890
- Pp3s169_130
- Pp3s169_150

MapMan bin: Enzyme classification > EC_6 ligases > EC_6.1 ligase forming carbon-oxygen bond
Identifier: 50.6.1
Parent bin: Enzyme classification > EC_6 ligases
